Organism: Paenibacillus herberti. Proteins placed by automatic annotation (unreviewed entries).

Other members. Genes: efp (CGZ75_08885, A0A229P480)

Pathway: polypeptide chain elongation (protein biosynthesis) in Paenibacillus herberti.
